A KEGG organism pathway
Organism: Pseudescherichia vulneris (Prokaryotes > Bacteria > Enterobacteria > Pseudescherichia)
The steps and any description are KEGG's general ones. This genome's genes are matched to them by orthology.
Only part of this genome's gene assignments is listed here.

Genes
* rnc (LMA04_17395): ribonuclease III [K03685; EC 3.1.26.3]
* orn (LMA04_14495): oligoribonuclease [K13288; EC 3.1.-.-]

This pathway is Ribosome biogenesis in eukaryotes - Pseudescherichia vulneris.
KEGG pathway pvj03008
Class: Genetic Information Processing > Translation
